One subsystem of EMBL GEMs Formivibrio citricus DSM 6150, a genome-scale metabolic model of Formivibrio citricus DSM 6150: 55 reactions and 52 genes.
The model file names no subsystems; reactions are grouped by the subsystem or pathway that their identifiers have in BiGG, VMH, KEGG or MetaCyc, so a group may be only a fragment of its pathway.

1. S-Propane-1,2-diol facilitated transport
   (S)-Propane-1,2-diol [extracellular space] <=> (S)-Propane-1,2-diol [cytosol]

2. 2-dehydro-D-gluconate reductase (NADH)
   H+ + NADH + 2-Dehydro-D-gluconate => D-Gluconate + NAD+  (cytosol)
   Genes: WP_091194719.1

3. 5-dehydro-D-gluconate reductase, EC 1.1.1.69
   5-Dehydro-D-gluconate + H+ + NADPH <=> D-Gluconate + NADP+  (cytosol)
   Genes: WP_091192589.1

4. Gluconokinase, EC 2.7.1.12
   ATP + D-Gluconate => 6-Phospho-D-gluconate + ADP + H+  (cytosol)

5. 2-dehydro-D-gluconate reductase (NADPH), EC 1.1.1.215
   H+ + NADPH + 2-Dehydro-D-gluconate => D-Gluconate + NADP+  (cytosol)
   Genes: WP_091194719.1

6. Arabinose-5-phosphate isomerase, EC 5.3.1.13
   D-Ribulose 5-phosphate <=> D-Arabinose 5-phosphate  (cytosol)
   Genes: WP_091192342.1

7. N-acetylmuramate 6-phosphate hydrolase, EC 4.2.1.126
   N-acetylmuramate 6-phosphate + H2O => N-Acetyl-D-glucosamine 6-phosphate + D-Lactate  (cytosol)

8. N-acetylmannosamine 6-phosphate epimerase, EC 5.1.3.9
   N-Acetyl-D-mannosamine 6-phosphate <=> N-Acetyl-D-glucosamine 6-phosphate  (cytosol)

9. N-Acetylneuraminate lyase, EC 4.1.3.3
   N-Acetylneuraminate => N-Acetyl-D-mannosamine + Pyruvate  (cytosol)

10. N-acetyl-D-mannosamine kinase, EC 2.7.1.60
   N-Acetyl-D-mannosamine + ATP => N-Acetyl-D-mannosamine 6-phosphate + ADP + H+  (cytosol)
   Genes: WP_091192367.1

11. Methylisocitrate lyase, EC 4.1.3.30
   Methylisocitrate <=> Pyruvate + Succinate  (cytosol)

12. L-fucose isomerase, EC 5.3.1.3
   D Arabinose <=> D-Ribulose  (cytosol)
   Genes: WP_091192258.1

13. 3,5-cyclic-nucleotide phosphodiesterase
   H2O + Cyclic diguanosine monophosphate => H+ + 5-Phosphoguanylyl(3->5)guanosine  (cytosol)
   Genes: WP_091189413.1 or WP_091189532.1 or WP_091189676.1 or WP_091189687.1 or WP_091191330.1 or WP_091192164.1 or WP_091192826.1 or WP_091193021.1 or WP_091194865.1 or WP_091195281.1 or WP_091197183.1

14. D(-)-tartrate dehydratase, EC 4.2.1.81
   D-tartrate => H2O + Oxaloacetate  (cytosol)
   Genes: WP_091194645.1

15. 2-methylcitrate synthase, EC 2.3.3.5
   H2O + Oxaloacetate + Propanoyl-CoA => 2-Methylcitrate + CoA + H+  (cytosol)

16. 2-methylcitrate dehydratase, EC 4.2.1.79
   2-Methylcitrate => Cis-2-Methylaconitate + H2O  (cytosol)

17. 2-methylisocitrate dehydratase, EC 4.2.1.99
   Cis-2-Methylaconitate + H2O <=> Methylisocitrate  (cytosol)
   Genes: WP_091196701.1 or WP_091198221.1 or WP_091198225.1

18. Glycerol-3-phosphate dehydrogenase (NADP), EC 1.1.1.94
   Glycerol 3-phosphate + NADP+ <=> Dihydroxyacetone phosphate + H+ + NADPH  (cytosol)
   Genes: WP_091193918.1

19. Alkaline phosphatase, EC 3.1.3.2
   Dihydroxyacetone phosphate + H2O => Dihydroxyacetone + Phosphate  (cytosol)
   Genes: WP_091190495.1

20. Galactarate dehydratase, EC 4.2.1.42
   D-Galactarate => 5-Dehydro-4-deoxy-D-glucarate + H2O  (cytosol)
   Genes: WP_091191339.1

21. 5-dehydro-4-deoxyglucarate aldolase, EC 4.1.2.20
   5-Dehydro-4-deoxy-D-glucarate => 2-Hydroxy-3-oxopropanoate + Pyruvate  (cytosol)

22. Tartronate semialdehyde reductase, EC 1.1.1.60
   2-Hydroxy-3-oxopropanoate + H+ + NADH <=> (R)-Glycerate + NAD+  (cytosol)
   Genes: WP_091191352.1 or WP_091191449.1

23. Glucarate dehydratase, EC 4.2.1.40
   D-Glucarate => 5-Dehydro-4-deoxy-D-glucarate + H2O  (cytosol)
   Genes: WP_091191343.1 or WP_091191427.1

24. Hydroxypyruvate reductase (NADH), EC 1.1.1.81
   H+ + Hydroxypyruvate + NADH => (R)-Glycerate + NAD+  (cytosol)
   Genes: WP_091192415.1 or WP_091192529.1 or WP_091194719.1 or WP_091198244.1 or WP_091198258.1

25. Hydroxypyruvate reductase (NADPH), EC 1.1.1.81
   H+ + Hydroxypyruvate + NADPH => (R)-Glycerate + NADP+  (cytosol)
   Genes: WP_091194719.1 or WP_091198244.1

26. Ketoinositol reductase
   Myo-Inositol + NADP+ <=> H+ + NADPH + 2-Inosose  (cytosol)

27. Malate decarboxylating oxidoreductase (decarboxylating), EC 1.1.1.83
   D-Malate + NAD+ => CO2 + NADH + Pyruvate  (cytosol)
   Genes: WP_091193103.1

28. 2-Oxobutanoate formate lyase, EC 2.3.1.54
   2-Oxobutanoate + CoA => Formate + Propanoyl-CoA  (cytosol)
   Genes: WP_091195868.1 or (WP_091195865.1 and WP_091195868.1)

29. Phosphate acetyltransferase, EC 2.3.1.8
   Phosphate + Propanoyl-CoA => CoA + Propanoyl phosphate  (cytosol)
   Genes: WP_091194950.1

30. Propionate kinase, EC 2.7.2.15
   ADP + Propanoyl phosphate <=> ATP + Propionate (n-C3:0)  (cytosol)
   Genes: WP_091194094.1

31. Acetate-CoA ligase (ADP-forming), EC 6.2.1.13
   ATP + CoA + Propionate (n-C3:0) => ADP + Phosphate + Propanoyl-CoA  (cytosol)

32. Phosphoglycolate phosphatase, EC 3.1.3.18
   2-Phosphoglycolate + H2O => Glycolate + Phosphate  (cytosol)
   Genes: WP_091189493.1 or WP_091192047.1

33. Phosphoglucomutase, EC 5.4.2.5
   D-Glucose 1-phosphate <=> D-Glucose 6-phosphate  (cytosol)
   Genes: WP_091195747.1 or WP_091196342.1

34. Alpha,alpha-trehalose-phosphate synthase (UDP-forming), EC 2.4.1.15
   D-Glucose 6-phosphate + UDPglucose => H+ + Alpha,alpha'-Trehalose 6-phosphate + UDP  (cytosol)
   Genes: WP_091193593.1

35. Trehalose-phosphatase, EC 3.1.3.12
   H2O + Alpha,alpha'-Trehalose 6-phosphate => Phosphate + Trehalose  (cytosol)
   Genes: WP_091193588.1

36. Maltose trehalose isomerase, EC 5.4.99.16
   Trehalose <=> Maltose  (cytosol)

37. Amylomaltase (maltotriose), EC 2.4.1.25
   Maltose + Maltotriose => D-Glucose + Maltotetraose  (cytosol)
   Genes: WP_091196047.1

38. Amylomaltase (maltotetraose), EC 2.4.1.25
   Maltose + Maltotetraose => D-Glucose + Maltopentaose  (cytosol)
   Genes: WP_091196047.1

39. Amylomaltase (maltopentaose), EC 2.4.1.25
   Maltose + Maltopentaose => D-Glucose + Maltohexaose  (cytosol)
   Genes: WP_091196047.1

40. Amylomaltase (maltohexaose), EC 2.4.1.25
   Maltose + Maltohexaose => D-Glucose + Maltoheptaose  (cytosol)
   Genes: WP_091196047.1

41. Maltooligosyltrehalose synthase (maltopentaose)
   Maltopentaose => Maltotriosyltrehalose  (cytosol)

42. Maltooligosyltrehalose trehalohydrolase (maltotriosyltrehalose)
   H2O + Maltotriosyltrehalose => Maltotriose + Trehalose  (cytosol)

43. Phosphomannomutase, EC 5.4.2.8
   D-Mannose 1-phosphate <=> D-Mannose 6-phosphate  (cytosol)
   Genes: WP_091192567.1 or WP_091196342.1

44. Mannose-6-phosphate isomerase, EC 5.3.1.8
   D-Mannose 6-phosphate <=> D-Fructose 6-phosphate  (cytosol)
   Genes: WP_091192567.1

45. Mannose 6-phosphate phosphatase
   H2O + D-Mannose 6-phosphate => D-Mannose + Phosphate  (cytosol)
   Genes: WP_091189693.1

46. Hexokinase (D-mannose:ATP), EC 2.7.1.7
   ATP + D-Mannose => ADP + H+ + D-Mannose 6-phosphate  (cytosol)

47. Phosphopentomutase, EC 5.4.2, 5.4.2.2, 5.4.2.7
   Alpha-D-Ribose 1-phosphate <=> Alpha-D-Ribose 5-phosphate  (cytosol)
   Genes: WP_091191114.1 or WP_091196342.1

48. Ribokinase, EC 2.7.1.15
   ATP + D-Ribose => ADP + H+ + Alpha-D-Ribose 5-phosphate  (cytosol)

49. L(+)-tartrate dehydratase, EC 4.2.1.32
   L-tartrate => H2O + Oxaloacetate  (cytosol)
   Genes: WP_091198342.1 and WP_091198345.1

50. UDP-N-acetyl-D-galactosamine pyrophosphohydrolase (periplasm), EC 3.6.1.45
   H2O + UDP-N-acetyl-D-galactosamine => N-Acetyl-D-galactosamine 1-phosphate + 2 H+ + UMP  (periplasm)
   Genes: WP_091190589.1

51. UDP-N-acetyl-D-glucosamine pyrophosphohydrolase (periplasm), EC 3.6.1.45
   H2O + UDP-N-acetyl-D-glucosamine => N-Acetyl-D-glucosamine 1-phosphate + 2 H+ + UMP  (periplasm)
   Genes: WP_091190589.1

52. UDPglucose 4-epimerase, EC 5.1.3.2
   UDPglucose <=> UDPgalactose  (cytosol)
   Genes: WP_091192543.1 or WP_091192558.1 or WP_091196738.1

53. UDPgalactose pyrophosphohydrolase, EC 3.6.1.45
   H2O + UDPgalactose => Alpha-D-Galactose 1-phosphate + 2 H+ + UMP  (periplasm)
   Genes: WP_091190589.1

54. UDPglucose pyrophosphohydrolase, EC 3.6.1.9
   H2O + UDPglucose => D-Glucose 1-phosphate + 2 H+ + UMP  (periplasm)
   Genes: WP_091190589.1

55. UDP-D-glucuronate pyrophosphohydrolase (periplasm)
   H2O + UDP-D-glucuronate => D-Glucuronate 1-phosphate + 2 H+ + UMP  (periplasm)
   Genes: WP_091190589.1

Genes: WP_091194719.1, WP_091192589.1, WP_091192342.1, WP_091190495.1, WP_091196047.1, WP_091192367.1, WP_091192258.1, WP_091189413.1, WP_091189532.1, WP_091189676.1, WP_091189687.1, WP_091191330.1, WP_091192164.1, WP_091192826.1, WP_091193021.1, WP_091194865.1, WP_091195281.1, WP_091197183.1, WP_091194645.1, WP_091193918.1, WP_091191339.1, WP_091191343.1, WP_091191427.1, WP_091192415.1, WP_091192529.1, WP_091198244.1, WP_091198258.1, WP_091193103.1, WP_091192567.1, WP_091196701.1, WP_091198221.1, WP_091198225.1, WP_091189693.1, WP_091195868.1, WP_091195865.1, WP_091189493.1, WP_091192047.1, WP_091195747.1, WP_091196342.1, WP_091194094.1, WP_091191114.1, WP_091194950.1, WP_091198342.1, WP_091198345.1, WP_091193588.1, WP_091193593.1, WP_091191352.1, WP_091191449.1, WP_091190589.1, WP_091192543.1, WP_091192558.1, WP_091196738.1

Subsystem: Alternate Carbon Metabolism